A KEGG organism pathway
Organism: Gloeocapsa sp. PCC 7428 (Prokaryotes > Bacteria > Cyanobacteriota > Gloeocapsa)
Derived from the reference map by orthology, which does not show that the pathway is active here.

[Reactions]
- 3-Chloro-2-methyldienelactone => 3-Chloro-2-methylmaleylacetate. 3-Chloro-2-methyldienelactone + H2O <=> 3-Chloro-2-methylmaleylacetate (R09220, EC 3.1.1.45). Catalysed by carboxymethylenebutenolidase: Glo7428_0080, Glo7428_0443.
- 2-Chloro-5-methyl-cis-dienelactone => 2-Chloro-5-methylmaleylacetate. 2-Chloro-5-methyl-cis-dienelactone + H2O <=> 2-Chloro-5-methylmaleylacetate (R09222, EC 3.1.1.45). Catalysed by carboxymethylenebutenolidase: Glo7428_0080, Glo7428_0443.

Name of this pathway: Toluene degradation - Gloeocapsa sp. PCC 7428
KEGG pathway glp00623
Class: Metabolism > Xenobiotics biodegradation and metabolism
